Amino sugar and nucleotide sugar metabolism in unclassified Fournierella (metagenomic species pangenome msp_0583)
Subsystem of Gut microbiome atlas model msp_0583, a genome-scale metabolic model of unclassified Fournierella (metagenomic species pangenome msp_0583). It holds 16 reactions.
The model file names no subsystems; reactions are grouped by the subsystem or pathway that their identifiers have in BiGG, VMH, KEGG or MetaCyc, so a group may be only a fragment of its pathway.

1. Hexosaminidase, EC 3.2.1.52
   H2O + Chitobiose => 2 N-Acetyl-D-glucosamine  (cytosol)

2. N-Acyl-D-glucosamine 2-epimerase, EC 5.1.3.8
   N-Acetyl-D-glucosamine <=> N-Acetyl-D-mannosamine  (cytosol)

3. Protein-N(pai)-phosphohistidine:sugar N(pai)-phosphotransferase, EC 2.7.1.69
   H+ + N-Acetyl-D-glucosamine + Protein N-pros-phosphohistidine => N-Acetyl-D-glucosamine 6-phosphate + Protein histidine  (cytosol)

4. N-Acetyl-D-glucosamine-6-phosphate amidohydrolase, EC 3.5.1.25
   H2O + N-Acetyl-D-glucosamine 6-phosphate => Acetate + D-Glucosamine phosphate  (cytosol)

5. D-Glucosamine-6-phosphate ketol-isomerase(deaminating), EC 3.5.99.6
   H2O + D-Glucosamine phosphate <=> NH3 + D-fructose-6-phosphate  (cytosol)

6. D-Glucosamine 1-phosphate 1,6-phosphomutase, EC 5.4.2.10, 5.4.2.2
   D-Glucosamine1-phosphate <=> D-Glucosamine phosphate  (cytosol)

7. N-Acetyl-D-glucosamine 6-phosphate 2-epimerase, EC 5.1.3.9
   N-Acetyl-D-glucosamine 6-phosphate <=> N-Acetylmannosamine 6-phosphate  (cytosol)

8. Protein-N(pai)-phosphohistidine:sugar N(pai)-phosphotransferase, EC 2.7.1.69
   N-Acetylmuramate + Protein N-pros-phosphohistidine <=> Protein histidine + MurNAc 6-phosphate  (cytosol)

9. UDP-2-acetamido-4-amino-2,4,6-trideoxyglucose:2-oxoglutarate, EC 2.6.1.34
   2-Oxoglutarate + UDP-2-acetamido-4-amino-2,4,6-trideoxyglucose => L-Glutamate + UDP-2-acetamido-4-dehydro-2,6-dideoxyglucose  (cytosol)

10. Acetyl-CoA:D-glucosamine-1-phosphate N-acetyltransferase, EC 2.3.1.157, 2.3.1.4
   Acetyl-CoA + D-Glucosamine1-phosphate => CoA + H+ + N-Acetyl-D-glucosamine1-phosphate  (cytosol)

11. UTP:N-acetyl-alpha-D-glucosamine-1-phosphate uridylyltransferase, EC 2.7.7.23
   UTP + N-Acetyl-D-glucosamine1-phosphate <=> PPi + UDP-N-acetylglucosamine  (cytosol)

12. UDP-N-acetyl-D-glucosamine 2-epimerase, EC 5.1.3.14
   UDP-N-acetylglucosamine <=> UDP-N-acetyl-D-mannosamine  (cytosol)

13. rxn01953, EC 3.1.4.-, 5.1.3.14
   H2O + UDP-N-acetyl-D-mannosamine => UDP + N-Acetyl-D-mannosamine  (cytosol)

14. Phosphoenolpyruvate:UDP-N-acetyl-D-glucosamine, EC 2.5.1.7
   UDP-N-acetylglucosamine + Phosphoenolpyruvate <=> Phosphate + H+ + UDP-N-acetylglucosamine enolpyruvate  (cytosol)

15. UDP-N-acetylmuramate:NADP+ oxidoreductase, EC 1.1.1.158
   NADH + H+ + UDP-N-acetylglucosamine enolpyruvate => NAD + UDP-MurNAc  (cytosol)

16. UDP-N-acetylmuramate:NADP+ oxidoreductase, EC 1.1.1.158
   NADPH + H+ + UDP-N-acetylglucosamine enolpyruvate => NADP + UDP-MurNAc  (cytosol)